Organism: Arabidopsis thaliana
Source: MapMan bin assignment (Mercator4 X4, Ensembl Plants 39)

Genes assigned to this bin (3):
- AT4G25740 (RNA binding Plectin/S10 domain-containing protein)
- AT5G52650 (RNA binding Plectin/S10 domain-containing protein)
- RPS10B (RNA binding Plectin/S10 domain-containing protein)

MapMan bin: Protein biosynthesis > cytosolic ribosome > small subunit (SSU) > SSU proteome > RPS10 component
Identifier: 17.1.2.1.11
Parent bin: Protein biosynthesis > cytosolic ribosome > small subunit (SSU) > SSU proteome
